# RNA processing > ribonuclease activities > endoribonuclease (RNase Z)

Organism: Capsicum annuum
Source: MapMan bin assignment (PLAZA 5.0)

Genes assigned to this bin (7):
- CAN.G438.41
- CAN.G394.131
- CAN.G641.69
- CAN.G641.60
- CAN.G1550.11
- CAN.G1711.11
- CAN.G144.12

Identifier: 16.6.1
Parent bin: RNA processing > ribonuclease activities
